RNA biosynthesis > organelle machinery > RNA polymerase activities > plastid-encoded RNA polymerase (PEP) complex > regulatory co-factor components > component TAC13
Marchantia polymorpha, MapMan bin assignment (MapMan store resource 538)

Identifier: 15.6.1.2.3.3
Parent bin: RNA biosynthesis > organelle machinery > RNA polymerase activities > plastid-encoded RNA polymerase (PEP) complex > regulatory co-factor components

Genes assigned to this bin (1):
- mapoly0003s0142
